Pathway: Butanoate metabolism - Molossus molossus (Pallas's mastiff bat)
KEGG pathway mmf00650
Organism: Molossus molossus (Pallas's mastiff bat) (Eukaryotes > Animals > Mammals > Chiroptera)
Genes are placed on KEGG's reference pathway by orthology. The organism may not use every step.
Class: Metabolism > Carbohydrate metabolism

## GABA (gamma-Aminobutyrate) shunt (module M00027, complete in this genome)
Step 1: L-Glutamate => 4-Aminobutanoate. L-Glutamate <=> 4-Aminobutanoate + CO2 (R00261, EC 4.1.1.15). Catalysed by glutamate decarboxylase: GAD2 (118634651), GAD1 (118625296).
Step 2: 4-Aminobutanoate <=> Succinate semialdehyde. 4-Aminobutanoate + 2-Oxoglutarate <=> Succinate semialdehyde + L-Glutamate (R01648, EC 2.6.1.19). Catalysed by 4-aminobutyrate aminotransferase / (S)-3-amino-2-methylpropionate transaminase: ABAT (118641793).
Step 3: Succinate semialdehyde => Succinate. Succinate semialdehyde + NAD+ + H2O <=> Succinate + NADH + H+ (R00713, EC 1.2.1.24). Catalysed by succinate-semialdehyde dehydrogenase: ALDH5A1 (118637338).

## Ketone body biosynthesis, acetyl-CoA => acetoacetate/3-hydroxybutyrate/acetone (module M00088, partly present)
Step 1: Acetyl-CoA <=> Acetoacetyl-CoA. 2 Acetyl-CoA <=> CoA + Acetoacetyl-CoA (R00238, EC 2.3.1.9). Catalysed by acetyl-CoA C-acetyltransferase: ACAT1 (118627519), ACAT2 (118621187).
Step 2: Acetoacetyl-CoA + Acetyl-CoA => (S)-3-Hydroxy-3-methylglutaryl-CoA. (S)-3-Hydroxy-3-methylglutaryl-CoA + CoA <=> Acetyl-CoA + H2O + Acetoacetyl-CoA (R01978, EC 2.3.3.10). Catalysed by hydroxymethylglutaryl-CoA synthase: HMGCS1 (118642581), HMGCS2 (118637485).
Step 3: (S)-3-Hydroxy-3-methylglutaryl-CoA => Acetoacetate + Acetyl-CoA. (S)-3-Hydroxy-3-methylglutaryl-CoA <=> Acetyl-CoA + Acetoacetate (R01360, EC 4.1.3.4). Catalysed by hydroxymethylglutaryl-CoA lyase: HMGCL (118626325), HMGCLL1 (118621126).
Step 4: Acetoacetate <=> (R)-3-Hydroxybutanoate. (R)-3-Hydroxybutanoate + NAD+ <=> Acetoacetate + NADH + H+ (R01361, EC 1.1.1.30). Catalysed by 3-hydroxybutyrate dehydrogenase: BDH1 (118617794).
Step 5: From the product of step 3: Acetoacetate => Acetone. Reaction R01366. No gene is listed for this step.

## Further reactions
* Acetoacetate <=> Acetoacetyl-CoA. Succinyl-CoA + Acetoacetate <=> Succinate + Acetoacetyl-CoA (R00410, EC 2.8.3.5). Catalysed by 3-oxoacid CoA-transferase: OXCT2 (118626144), OXCT1 (118641783).
* Acetoacetate => Acetoacetyl-CoA. ATP + Acetoacetate + CoA <=> AMP + Diphosphate + Acetoacetyl-CoA (R01357, EC 6.2.1.16). Catalysed by acetoacetyl-CoA synthetase: AACS (118640222).
* Butanoyl-CoA => Crotonoyl-CoA. Butanoyl-CoA + FAD <=> FADH2 + Crotonoyl-CoA (R01175, EC 1.3.8.1). Catalysed by butyryl-CoA dehydrogenase: ACADS (118639868).
* Butanoic acid => Butanoyl-CoA. ATP + Butanoic acid + CoA <=> AMP + Diphosphate + Butanoyl-CoA (R01176, EC 6.2.1.2). Catalysed by medium-chain acyl-CoA synthetase: ACSM3 (118641455), 118641456, 118642390; medium-chain acyl-CoA ligase / lipoate-activating enzyme: 118642295.
* Crotonoyl-CoA <=> (S)-3-Hydroxybutanoyl-CoA. (S)-3-Hydroxybutanoyl-CoA <=> Crotonoyl-CoA + H2O (R03026, EC 4.2.1.17). Catalysed by enoyl-CoA hydratase: ECHS1 (118632240); enoyl-CoA hydratase / 3-hydroxyacyl-CoA dehydrogenase / 3,2-trans-enoyl-CoA isomerase: EHHADH (118617797); enoyl-CoA hydratase / long-chain 3-hydroxyacyl-CoA dehydrogenase: HADHA (118630828).
* (S)-3-Hydroxybutanoyl-CoA <=> Acetoacetyl-CoA. (S)-3-Hydroxybutanoyl-CoA + NAD+ <=> Acetoacetyl-CoA + NADH + H+ (R01975, EC 1.1.1.35). Catalysed by 3-hydroxyacyl-CoA dehydrogenase: HADH (118615840); enoyl-CoA hydratase / 3-hydroxyacyl-CoA dehydrogenase / 3,2-trans-enoyl-CoA isomerase: EHHADH.
* 2-Oxoglutarate => 2-Hydroxyglutarate. 2-Hydroxyglutarate + FAD <=> 2-Oxoglutarate + FADH2 (R03534, EC 1.1.99.2). Catalysed by 2-hydroxyglutarate dehydrogenase: L2HGDH (118641009).

## Modules complete in this genome
* GABA (gamma-Aminobutyrate) shunt (M00027)
